A KEGG organism pathway
Organism: Xanthomonas albilineans (Prokaryotes > Bacteria > other Gammaproteobacteria > Xanthomonas)
Genes are placed on KEGG's reference pathway by orthology. The organism may not use every step.

[Reactions]
UDP-N-acetyl-alpha-D-glucosamine => UDP-N-acetyl-3-(1-carboxyvinyl)-D-glucosamine. Phosphoenolpyruvate + UDP-N-acetyl-alpha-D-glucosamine <=> UDP-N-acetyl-3-(1-carboxyvinyl)-D-glucosamine + Orthophosphate (R00660, EC 2.5.1.7). Catalysed by UDP-N-acetylglucosamine 1-carboxyvinyltransferase: murA (XALC_2133).
UDP-N-acetyl-3-(1-carboxyvinyl)-D-glucosamine => UDP-N-acetylmuramate. UDP-N-acetylmuramate + NAD+ <=> UDP-N-acetyl-3-(1-carboxyvinyl)-D-glucosamine + NADH + H+ (R03191, EC 1.3.1.98). Catalysed by UDP-N-acetylmuramate dehydrogenase: murB (XALC_1217).
UDP-N-acetylmuramate => UDP-N-acetylmuramoyl-L-alanine. ATP + UDP-N-acetylmuramate + L-Alanine <=> ADP + Orthophosphate + UDP-N-acetylmuramoyl-L-alanine (R03193, EC 6.3.2.8). Catalysed by UDP-N-acetylmuramate--alanine ligase: murC (XALC_2813).
UDP-N-acetylmuramoyl-L-alanyl-gamma-D-glutamyl-L-lysine + D-Alanyl-D-alanine => UDPMurNAc(oyl-L-Ala-D-gamma-Glu-L-Lys-D-Ala-D-Ala). ATP + UDP-N-acetylmuramoyl-L-alanyl-gamma-D-glutamyl-L-lysine + D-Alanyl-D-alanine <=> ADP + Orthophosphate + UDPMurNAc(oyl-L-Ala-D-gamma-Glu-L-Lys-D-Ala-D-Ala) (R04573, EC 6.3.2.10). Catalysed by UDP-N-acetylmuramoyl-tripeptide--D-alanyl-D-alanine ligase: murF (XALC_2817).
UDPMurNAc(oyl-L-Ala-D-gamma-Glu-L-Lys-D-Ala-D-Ala) + di-trans,poly-cis-Undecaprenyl phosphate => MurAc(oyl-L-Ala-D-gamma-Glu-L-Lys-D-Ala-D-Ala)-diphospho-undecaprenol. UDPMurNAc(oyl-L-Ala-D-gamma-Glu-L-Lys-D-Ala-D-Ala) + di-trans,poly-cis-Undecaprenyl phosphate <=> UMP + MurAc(oyl-L-Ala-D-gamma-Glu-L-Lys-D-Ala-D-Ala)-diphospho-undecaprenol (R05629, EC 2.7.8.13). Catalysed by phospho-N-acetylmuramoyl-pentapeptide-transferase: mraY (XALC_2816).
MurAc(oyl-L-Ala-D-gamma-Glu-L-Lys-D-Ala-D-Ala)-diphospho-undecaprenol => Undecaprenyl-diphospho-N-acetylmuramoyl-(N-acetylglucosamine)-L-alanyl-gamma-D-glutamyl-L-lysyl-D-alanyl-D-alanine. MurAc(oyl-L-Ala-D-gamma-Glu-L-Lys-D-Ala-D-Ala)-diphospho-undecaprenol + UDP-N-acetyl-alpha-D-glucosamine <=> Undecaprenyl-diphospho-N-acetylmuramoyl-(N-acetylglucosamine)-L-alanyl-gamma-D-glutamyl-L-lysyl-D-alanyl-D-alanine + UDP (R05662, EC 2.4.1.227). Catalysed by UDP-N-acetylglucosamine--N-acetylmuramyl-(pentapeptide) pyrophosphoryl-undecaprenol N-acetylglucosamine transferase: murG (XALC_2814).
UDP-N-acetylmuramoyl-L-alanyl-D-glutamate => UDP-N-acetylmuramoyl-L-alanyl-gamma-D-glutamyl-meso-2,6-diaminopimelate. ATP + UDP-N-acetylmuramoyl-L-alanyl-D-glutamate + meso-2,6-Diaminoheptanedioate <=> ADP + Orthophosphate + UDP-N-acetylmuramoyl-L-alanyl-gamma-D-glutamyl-meso-2,6-diaminopimelate (R02788, EC 6.3.2.13). Catalysed by UDP-N-acetylmuramoyl-L-alanyl-D-glutamate--2,6-diaminopimelate ligase: murE (XALC_2818).
UDP-N-acetylmuramoyl-L-alanyl-gamma-D-glutamyl-meso-2,6-diaminopimelate + D-Alanyl-D-alanine => UDP-N-acetylmuramoyl-L-alanyl-D-glutamyl-6-carboxy-L-lysyl-D-alanyl-D-alanine. ATP + UDP-N-acetylmuramoyl-L-alanyl-gamma-D-glutamyl-meso-2,6-diaminopimelate + D-Alanyl-D-alanine <=> ADP + Orthophosphate + UDP-N-acetylmuramoyl-L-alanyl-D-glutamyl-6-carboxy-L-lysyl-D-alanyl-D-alanine (R04617, EC 6.3.2.10). Catalysed by UDP-N-acetylmuramoyl-tripeptide--D-alanyl-D-alanine ligase: murF.
UDP-N-acetylmuramoyl-L-alanyl-D-glutamyl-6-carboxy-L-lysyl-D-alanyl-D-alanine + di-trans,poly-cis-Undecaprenyl phosphate => Undecaprenyl-diphospho-N-acetylmuramoyl-L-alanyl-D-glutamyl-meso-2,6-diaminopimeloyl-D-alanyl-D-alanine. UDP-N-acetylmuramoyl-L-alanyl-D-glutamyl-6-carboxy-L-lysyl-D-alanyl-D-alanine + di-trans,poly-cis-Undecaprenyl phosphate <=> UMP + Undecaprenyl-diphospho-N-acetylmuramoyl-L-alanyl-D-glutamyl-meso-2,6-diaminopimeloyl-D-alanyl-D-alanine (R05630, EC 2.7.8.13). Catalysed by phospho-N-acetylmuramoyl-pentapeptide-transferase: mraY.
Undecaprenyl-diphospho-N-acetylmuramoyl-L-alanyl-D-glutamyl-meso-2,6-diaminopimeloyl-D-alanyl-D-alanine => Undecaprenyl-diphospho-N-acetylmuramoyl-(N-acetylglucosamine)-L-alanyl-D-glutamyl-meso-2,6-diaminopimeloyl-D-alanyl-D-alanine. Undecaprenyl-diphospho-N-acetylmuramoyl-L-alanyl-D-glutamyl-meso-2,6-diaminopimeloyl-D-alanyl-D-alanine + UDP-N-acetyl-alpha-D-glucosamine <=> Undecaprenyl-diphospho-N-acetylmuramoyl-(N-acetylglucosamine)-L-alanyl-D-glutamyl-meso-2,6-diaminopimeloyl-D-alanyl-D-alanine + UDP (R05032, EC 2.4.1.227). Catalysed by UDP-N-acetylglucosamine--N-acetylmuramyl-(pentapeptide) pyrophosphoryl-undecaprenol N-acetylglucosamine transferase: murG.
UDP-N-acetylmuramoyl-L-alanine => UDP-N-acetyl-alpha-D-muramoyl-L-alanyl-L-glutamate. ATP + UDP-N-acetylmuramoyl-L-alanine + L-Glutamate <=> ADP + Orthophosphate + UDP-N-acetyl-alpha-D-muramoyl-L-alanyl-L-glutamate (R12272, EC 6.3.2.53). Catalysed by UDP-N-acetylmuramoyl-L-alanine---L-glutamate ligase: murD (XALC_1040).
UDP-N-acetyl-alpha-D-muramoyl-L-alanyl-L-glutamate => UDP-N-acetylmuramoyl-L-alanyl-D-glutamate. ATP + UDP-N-acetyl-alpha-D-muramoyl-L-alanyl-L-glutamate + H2O <=> AMP + Diphosphate + UDP-N-acetylmuramoyl-L-alanyl-D-glutamate (R12271, EC 5.1.1.23). Catalysed by UDP-N-acetyl-alpha-D-muramoyl-L-alanyl-L-glutamate epimerase: XALC_1039.
UDP-N-acetyl-3-(1-carboxyvinyl)-D-glucosamine => UDP-N-acetylmuramate. UDP-N-acetylmuramate + NADP+ <=> UDP-N-acetyl-3-(1-carboxyvinyl)-D-glucosamine + NADPH + H+ (R03192, EC 1.3.1.98). Catalysed by UDP-N-acetylmuramate dehydrogenase: murB.
D-Alanine <=> D-Alanyl-D-alanine. ATP + 2 D-Alanine <=> ADP + Orthophosphate + D-Alanyl-D-alanine (R01150, EC 6.3.2.4). Catalysed by D-alanine-D-alanine ligase: ddl (XALC_2812).
trans,trans-Farnesyl diphosphate => di-trans,poly-cis-Undecaprenyl diphosphate. trans,trans-Farnesyl diphosphate + 8 Isopentenyl diphosphate <=> di-trans,poly-cis-Undecaprenyl diphosphate + 8 Diphosphate (R06447, EC 2.5.1.31). Catalysed by undecaprenyl diphosphate synthase: uppS (XALC_2030).
di-trans,poly-cis-Undecaprenyl diphosphate => di-trans,poly-cis-Undecaprenyl phosphate. di-trans,poly-cis-Undecaprenyl diphosphate + H2O <=> di-trans,poly-cis-Undecaprenyl phosphate + Orthophosphate (R05627, EC 3.6.1.27). Catalysed by undecaprenyl-diphosphatase: uppP (XALC_3094); undecaprenyl-diphosphatase: XALC_0570.

[Other genes on the map]
XALC_2192: putative peptidoglycan transglycosylase protein [K03814; EC 2.4.99.28]
XALC_2354: putative penicillin binding protein [K05366; EC 2.4.99.28, 3.4.16.4]
XALC_2249: putative penicillin-binding protein [K05365; EC 2.4.99.28, 3.4.16.4]
mrdA (XALC_0808): probable penicillin-binding protein. [K05515; EC 3.4.16.4]
ftsI (XALC_2819): probable cell division protein ftsi [K03587; EC 3.4.16.4]
dacC (XALC_0814): probable d-alanyl-d-alanine carboxypeptidase protein [K07258; EC 3.4.16.4]
XALC_0901: conserved hypothetical protein. [K07260; EC 3.4.17.14]

The pathway described above: Peptidoglycan biosynthesis - Xanthomonas albilineans
KEGG pathway xal00550
Class: Metabolism > Glycan biosynthesis and metabolism
